Organism: Solanum tuberosum
Source: MapMan bin assignment (Mercator4 v7, UniTato)

Component (3):
Soltu.DM.05G005660, Soltu.DM.06G027520, Soltu.DM.03G018840

Component (2):
Soltu.DM.01G033520, Soltu.DM.05G019560

Component (1):
Soltu.DM.06G034580

Component (1):
Soltu.DM.09G023480

Component (3):
Soltu.DM.02G006040, Soltu.DM.02G024010, Soltu.DM.03G003750

Component (1):
Soltu.DM.10G025970

Component (3):
Soltu.DM.05G025830 Soltu.DM.11G006570 Sotub05g014660

MapMan bin: RNA processing > spliceosome-mediated pre-mRNA splicing > U2-type major spliceosome > U1/U2/U4/U5 snRNP-associated Sm accessory RNP complex
Identifier: 15.1.1.6
Parent bin: RNA processing > spliceosome-mediated pre-mRNA splicing > U2-type major spliceosome
Child terms with annotated genes: RNA processing > spliceosome-mediated pre-mRNA splicing > U2-type major spliceosome > U1/U2/U4/U5 snRNP-associated Sm accessory RNP complex > component *(Sm-E) (3); RNA processing > spliceosome-mediated pre-mRNA splicing > U2-type major spliceosome > U1/U2/U4/U5 snRNP-associated Sm accessory RNP complex > component *(Sm-B) (2); RNA processing > spliceosome-mediated pre-mRNA splicing > U2-type major spliceosome > U1/U2/U4/U5 snRNP-associated Sm accessory RNP complex > component *(Sm-D1) (1); RNA processing > spliceosome-mediated pre-mRNA splicing > U2-type major spliceosome > U1/U2/U4/U5 snRNP-associated Sm accessory RNP complex > component *(Sm-D2) (1); RNA processing > spliceosome-mediated pre-mRNA splicing > U2-type major spliceosome > U1/U2/U4/U5 snRNP-associated Sm accessory RNP complex > component *(Sm-D3) (3); RNA processing > spliceosome-mediated pre-mRNA splicing > U2-type major spliceosome > U1/U2/U4/U5 snRNP-associated Sm accessory RNP complex > component *(Sm-F) (1); RNA processing > spliceosome-mediated pre-mRNA splicing > U2-type major spliceosome > U1/U2/U4/U5 snRNP-associated Sm accessory RNP complex > component *(Sm-G) (3)
